MapMan bin: Cell cycle organisation > organellar DNA replication > genome stability maintenance > RecA-activity effector (RadA)
Species: Setaria viridis
Database: MapMan bin assignment (PLAZA 5.0)
Identifier: 13.5.8.4
Parent bin: Cell cycle organisation > organellar DNA replication > genome stability maintenance

Genes assigned to this bin (1):
- LOC117852963 (uncharacterized LOC117852963)
